Peptide metabolism in Enterococcus saccharolyticus 30 1
Subsystem of AGORA2 Enterococcus saccharolyticus 30 1, a genome-scale metabolic model of Enterococcus saccharolyticus 30 1, version 2.01. It holds 18 reactions and 5 genes.

1. Hydrolysis of L-alanyl-L-aspartate, EC 3.4.11.23
   L-alanyl-L-aspartate + H2O <=> L-alanine + L-aspartate  (cytosol)
   Genes: (HMPREF9478_RS08500 or HMPREF9478_RS11275) or (HMPREF9478_RS03005 or HMPREF9478_RS05520) or HMPREF9478_RS06285
   MetaNetX MNXR63966

2. Hydrolysis of L-alanyl-L-glutamine, EC 3.4.11.23
   L-alanyl-L-glutamine + H2O <=> L-alanine + L-glutamine  (cytosol)
   Genes: (HMPREF9478_RS11275 or HMPREF9478_RS08500) or (HMPREF9478_RS03005 or HMPREF9478_RS05520) or HMPREF9478_RS06285
   MetaNetX MNXR63967

3. Hydrolysis of L-alanyl-L-glutamate, EC 3.4.11.23
   L-alanyl-L-glutamate + H2O <=> L-alanine + L-glutamate  (cytosol)
   Genes: (HMPREF9478_RS08500 or HMPREF9478_RS11275) or (HMPREF9478_RS03005 or HMPREF9478_RS05520) or HMPREF9478_RS06285
   MetaNetX MNXR46338

4. Hydrolysis of L-alanylglycine, EC 3.4.11.23
   L-alanylglycine + H2O <=> L-alanine + Glycine  (cytosol)
   Genes: (HMPREF9478_RS08500 or HMPREF9478_RS11275) or (HMPREF9478_RS05520 or HMPREF9478_RS03005) or HMPREF9478_RS06285
   MetaNetX MNXR63968

5. Hydrolysis of L-alanyl-L-histidine, EC 3.4.11.23
   L-alanyl-L-histidine + H2O <=> L-alanine + L-histidine  (cytosol)
   Genes: (HMPREF9478_RS08500 or HMPREF9478_RS11275) or (HMPREF9478_RS05520 or HMPREF9478_RS03005) or HMPREF9478_RS06285
   MetaNetX MNXR63969

6. Hydrolysis of L-alanyl-L-leucine, EC 3.4.11.23
   L-alanyl-L-leucine + H2O <=> L-alanine + L-leucine  (cytosol)
   Genes: (HMPREF9478_RS08500 or HMPREF9478_RS11275) or (HMPREF9478_RS05520 or HMPREF9478_RS03005) or HMPREF9478_RS06285
   MetaNetX MNXR14387

7. Hydrolysis of L-alanyl-L-threonine, EC 3.4.11.23
   L-alanyl-L-threonine + H2O <=> L-alanine + L-threonine  (cytosol)
   Genes: (HMPREF9478_RS08500 or HMPREF9478_RS11275) or (HMPREF9478_RS05520 or HMPREF9478_RS03005) or HMPREF9478_RS06285
   MetaNetX MNXR80879

8. Hydrolysis of L-methionyl-L-alanine, EC 3.4.11.23
   H2O + L-methionyl-L-alanine <=> L-alanine + L-methionine  (cytosol)
   Genes: (HMPREF9478_RS08500 or HMPREF9478_RS11275) or (HMPREF9478_RS05520 or HMPREF9478_RS03005) or HMPREF9478_RS06285
   MetaNetX MNXR80876

9. Hydrolysis of Glycyl-L-methionine, EC 3.4.11.23
   Glycyl-L-methionine + H2O <=> Glycine + L-methionine  (cytosol)
   Genes: (HMPREF9478_RS08500 or HMPREF9478_RS11275) or (HMPREF9478_RS03005 or HMPREF9478_RS05520) or HMPREF9478_RS06285
   MetaNetX MNXR63965

10. Hydrolysis of Glycyl-L-asparagine, EC 3.4.11.23
   Glycyl-L-asparagine + H2O <=> L-asparagine + Glycine  (cytosol)
   Genes: (HMPREF9478_RS08500 or HMPREF9478_RS11275) or (HMPREF9478_RS05520 or HMPREF9478_RS03005) or HMPREF9478_RS06285
   MetaNetX MNXR63971

11. Hydrolysis of Glycyl-L-aspartate, EC 3.4.11.23
   Glycyl-L-aspartate + H2O <=> L-aspartate + Glycine  (cytosol)
   Genes: (HMPREF9478_RS08500 or HMPREF9478_RS11275) or (HMPREF9478_RS05520 or HMPREF9478_RS03005) or HMPREF9478_RS06285
   MetaNetX MNXR63975

12. Hydrolysis of Glycyl-L-glutamine, EC 3.4.11.23
   Glycyl-L-glutamine + H2O <=> L-glutamine + Glycine  (cytosol)
   Genes: (HMPREF9478_RS11275 or HMPREF9478_RS08500) or (HMPREF9478_RS03005 or HMPREF9478_RS05520) or HMPREF9478_RS06285
   MetaNetX MNXR63972

13. Hydrolysis of Glycyl-L-glutamate, EC 3.4.11.23
   Glycyl-L-glutamate + H2O <=> L-glutamate + Glycine  (cytosol)
   Genes: (HMPREF9478_RS11275 or HMPREF9478_RS08500) or (HMPREF9478_RS03005 or HMPREF9478_RS05520) or HMPREF9478_RS06285
   MetaNetX MNXR63973

14. Hydrolysis of Glycylleucine, EC 3.4.11.2
   Glycylleucine + H2O <=> Glycine + L-leucine  (cytosol)
   Genes: (HMPREF9478_RS08500 or HMPREF9478_RS11275) or (HMPREF9478_RS03005 or HMPREF9478_RS05520) or HMPREF9478_RS06285
   MetaNetX MNXR100349

15. Hydrolysis of Glycylphenylalanine, EC 3.4.11.2
   Glycylphenylalanine + H2O <=> Glycine + L-phenylalanine  (cytosol)
   Genes: (HMPREF9478_RS08500 or HMPREF9478_RS11275) or (HMPREF9478_RS05520 or HMPREF9478_RS03005) or HMPREF9478_RS06285
   MetaNetX MNXR100357

16. Hydrolysis of Prolylglycine, EC 3.4.13.18
   Glycylproline + H2O <=> Glycine + L-proline  (cytosol)
   Genes: (HMPREF9478_RS11275 or HMPREF9478_RS08500) or (HMPREF9478_RS05520 or HMPREF9478_RS03005) or HMPREF9478_RS06285
   MetaNetX MNXR100360

17. Hydrolysis of Glycyl-L-tyrosine, EC 3.4.11.23
   Glycyl-L-tyrosine + H2O <=> Glycine + L-tyrosine  (cytosol)
   Genes: (HMPREF9478_RS08500 or HMPREF9478_RS11275) or (HMPREF9478_RS05520 or HMPREF9478_RS03005) or HMPREF9478_RS06285
   MetaNetX MNXR29607

18. Gly-Cys aminopeptidase
   Gly-Cys + H2O => L-cysteine + Glycine  (cytosol)
   Genes: (HMPREF9478_RS11275 or HMPREF9478_RS08500) or (HMPREF9478_RS03005 or HMPREF9478_RS05520) or HMPREF9478_RS06285
   MetaNetX MNXR29604